Organism: Hyphomicrobium album. Proteins placed by automatic annotation (unreviewed entries).

Sub-pathway: glutathione from L-cysteine and L-glutamate
Step 2 of 2: glutathione synthase (EC 6.3.2.3). Genes: gshB (GIW81_12160, A0A6I3KMP7)
  gamma-L-glutamyl-L-cysteine + glycine + ATP = glutathione + ADP + phosphate + H(+) [RHEA:13557]

Pathway: glutathione biosynthesis (sulfur metabolism) in Hyphomicrobium album.
